# DNA damage response > homologous recombination repair (HR) > DNA resection MRE11-RAD50-NBS1 (MRN) complex > component MRE11

Organism: Allium sativum
Source: MapMan bin assignment (PLAZA 5.0)

Genes assigned to this bin (1):
- Asa1G01357

Identifier: 14.3.3.1
Parent bin: DNA damage response > homologous recombination repair (HR) > DNA resection MRE11-RAD50-NBS1 (MRN) complex
